A KEGG organism pathway
Organism: Gordonia mangrovi (Prokaryotes > Bacteria > Actinomycetota > Gordonia)
Genes are placed on KEGG's reference pathway by orthology. The organism may not use every step.

## Reactions
* Biphenyl => cis-2,3-Dihydro-2,3-dihydroxybiphenyl. Biphenyl + Oxygen + NADH + H+ <=> cis-2,3-Dihydro-2,3-dihydroxybiphenyl + NAD+ (R05263, EC 1.14.12.18). Catalysed by biphenyl 2,3-dioxygenase ferredoxin component: NWF22_17565.
* Biphenyl => cis-2,3-Dihydro-2,3-dihydroxybiphenyl. Biphenyl + Oxygen + NADPH + H+ <=> cis-2,3-Dihydro-2,3-dihydroxybiphenyl + NADP+ (R05264, EC 1.14.12.18). Catalysed by biphenyl 2,3-dioxygenase ferredoxin component: NWF22_17565.
* 4-Chlorobiphenyl => cis-2,3-Dihydro-2,3-dihydroxy-4'-chlorobiphenyl. 4-Chlorobiphenyl + Oxygen + NADH + H+ <=> cis-2,3-Dihydro-2,3-dihydroxy-4'-chlorobiphenyl + NAD+ (R05261, EC 1.14.12.18). Catalysed by biphenyl 2,3-dioxygenase ferredoxin component: NWF22_17565.
* 4-Chlorobiphenyl => cis-2,3-Dihydro-2,3-dihydroxy-4'-chlorobiphenyl. 4-Chlorobiphenyl + Oxygen + NADPH + H+ <=> cis-2,3-Dihydro-2,3-dihydroxy-4'-chlorobiphenyl + NADP+ (R05262, EC 1.14.12.18). Catalysed by biphenyl 2,3-dioxygenase ferredoxin component: NWF22_17565.
* 2-Hydroxy-2,4-pentadienoate => 4-Hydroxy-2-oxopentanoate. 2-Hydroxy-2,4-pentadienoate + H2O <=> 4-Hydroxy-2-oxopentanoate (R02601, EC 4.2.1.80). Catalysed by 2-keto-4-pentenoate hydratase: NWF22_15350.
* 4-Hydroxy-2-oxopentanoate => Pyruvate + Acetaldehyde. Acetaldehyde + Pyruvate <=> 4-Hydroxy-2-oxopentanoate (R00750, EC 4.1.3.39). Catalysed by 4-hydroxy 2-oxovalerate aldolase: dmpG (NWF22_15360).
* Acetaldehyde => Acetyl-CoA. Acetaldehyde + CoA + NAD+ <=> Acetyl-CoA + NADH + H+ (R00228, EC 1.2.1.10). Catalysed by acetaldehyde dehydrogenase: NWF22_15355.
* 1,1-Dichloro-2,2-bis(4-chlorophenyl)ethylene => cis-3-[2,2-Dichloro-1-(4-chlorophenyl)vinyl]-6-chlorocyclohexa-3,5-diene-1,2-diol. 1,1-Dichloro-2,2-bis(4-chlorophenyl)ethylene + NADH + H+ + Oxygen <=> cis-3-[2,2-Dichloro-1-(4-chlorophenyl)vinyl]-6-chlorocyclohexa-3,5-diene-1,2-diol + NAD+ (R05475, EC 1.14.12.-). Catalysed by biphenyl 2,3-dioxygenase ferredoxin component: NWF22_17565.
* 2-Hydroxymuconate <=> gamma-Oxalocrotonate (R03966, EC 5.3.2.6). Catalysed by 4-oxalocrotonate tautomerase: NWF22_24260.

Name of this pathway: Dioxin degradation - Gordonia mangrovi
KEGG pathway gmg00621
Class: Metabolism > Xenobiotics biodegradation and metabolism
